KEGG_TRNA-SPECIFIC_2-THIOURIDYLASE
Populus trichocarpa, PlantGSEA

tRNA-specific 2-thiouridylase

Genes (1):
- Potri.001G259000
